One subsystem of AGORA2 Bacteroides ovatus ERR2230063, a genome-scale metabolic model of Bacteroides ovatus ERR2230063, version 2.01: 6 reactions and 11 genes.

1. Acetoacetyl Coenzyme A:Acetate Coa-Transferase, EC 6.2.1.16
   Acetoacetate + ATP + CoA → Acetoacetyl-CoA + AMP + Diphosphate  (cytosol)
   Genes: (ERR2230063.contigs.RAST.CDS.3395 or ERR2230063.contigs.RAST.CDS.1962 or ERR2230063.contigs.RAST.CDS.4407 or ERR2230063.contigs.RAST.CDS.570 or ERR2230063.contigs.RAST.CDS.3226) and unknown gene

2. Methylmalonyl-CoA mutase, EC 5.4.99.2
   Succinyl-CoA ⇌ (R)-methylmalonyl-CoA(5-)  (cytosol)
   Genes: ERR2230063.contigs.RAST.CDS.3485 or ERR2230063.contigs.RAST.CDS.3486

3. methylmalonyl-CoA epimerase, EC 5.1.99.1
   (R)-methylmalonyl-CoA(5-) ⇌ (S)-methylmalonyl-CoA(5-)  (cytosol)
   Genes: ERR2230063.contigs.RAST.CDS.3853

4. 2-Oxobutanoate formate lyase, EC 2.3.1.54
   2-Oxobutanoate + CoA → Formate + Propanoyl-CoA  (cytosol)
   Genes: ERR2230063.contigs.RAST.CDS.1299

5. Phosphate acetyltransferase, EC 2.3.1.8
   phosphate + Propanoyl-CoA → CoA + Propanoyl phosphate  (cytosol)
   Genes: ERR2230063.contigs.RAST.CDS.4802

6. Propionate kinase, EC 2.7.2.1
   ADP + Propanoyl phosphate ⇌ ATP + Propionate  (cytosol)
   Genes: ERR2230063.contigs.RAST.CDS.4801

Genes: ERR2230063.contigs.RAST.CDS.3395, ERR2230063.contigs.RAST.CDS.1962, ERR2230063.contigs.RAST.CDS.4407, ERR2230063.contigs.RAST.CDS.570, ERR2230063.contigs.RAST.CDS.3226, ERR2230063.contigs.RAST.CDS.3853, ERR2230063.contigs.RAST.CDS.3485, ERR2230063.contigs.RAST.CDS.3486, ERR2230063.contigs.RAST.CDS.1299, ERR2230063.contigs.RAST.CDS.4801, ERR2230063.contigs.RAST.CDS.4802

Subsystem: Propanoate metabolism